Pathway: Nicotinate and nicotinamide metabolism - Streptomyces chromofuscus
KEGG pathway schf00760
Organism: Streptomyces chromofuscus (Prokaryotes > Bacteria > Actinomycetota > Streptomyces)
Projected from a reference pathway through KEGG orthologs, so not all of it need apply to this organism.
Only part of this genome's gene assignments is listed here.
Class: Metabolism > Metabolism of cofactors and vitamins

NAD biosynthesis, aspartate => quinolinate => NAD (module M00115, complete in this genome)
1. L-Aspartate => Iminoaspartate. L-Aspartate + Oxygen <=> Iminoaspartate + Hydrogen peroxide (R00481, EC 1.4.3.16). Catalysed by L-aspartate oxidase: IPT68_20375.
2. Iminoaspartate => Quinolinate. Quinolinate + 2 H2O + Orthophosphate <=> Iminoaspartate + Glycerone phosphate (R04292, EC 2.5.1.72). Catalysed by quinolinate synthase: nadA (IPT68_10165).
3. Quinolinate => Nicotinate D-ribonucleotide. Nicotinate D-ribonucleotide + Diphosphate + CO2 <=> Quinolinate + 5-Phospho-alpha-D-ribose 1-diphosphate (R03348, EC 2.4.2.19). Catalysed by nicotinate-nucleotide pyrophosphorylase (carboxylating): IPT68_20380.
4. Nicotinate D-ribonucleotide <=> Deamino-NAD+. ATP + Nicotinate D-ribonucleotide <=> Diphosphate + Deamino-NAD+ (R03005, EC 2.7.7.18). Catalysed by nicotinate-nucleotide adenylyltransferase: IPT68_12385.
5. Deamino-NAD+ => NAD+. ATP + Deamino-NAD+ + L-Glutamine + H2O <=> AMP + Diphosphate + NAD+ + L-Glutamate (R00257, EC 6.3.5.1). Catalysed by NAD+ synthase (glutamine-hydrolysing): IPT68_10645.

Further reactions
Succinate semialdehyde => Succinate. Succinate semialdehyde + NAD+ + H2O <=> Succinate + NADH + H+ (R00713, EC 1.2.1.16). Catalysed by succinate-semialdehyde dehydrogenase / glutarate-semialdehyde dehydrogenase: IPT68_01710, IPT68_05160, IPT68_21890.
Succinate semialdehyde => Succinate. Succinate semialdehyde + NADP+ + H2O <=> Succinate + NADPH + H+ (R00714, EC 1.2.1.16, 1.2.1.79). Catalysed by succinate-semialdehyde dehydrogenase / glutarate-semialdehyde dehydrogenase: IPT68_01710, IPT68_05160, IPT68_21890.
Nicotinate D-ribonucleotide <=> Nicotinate. Nicotinate D-ribonucleotide + Diphosphate + ADP + Orthophosphate <=> Nicotinate + 5-Phospho-alpha-D-ribose 1-diphosphate + ATP + H2O + H+ (R01724, EC 6.3.4.21). Catalysed by nicotinate phosphoribosyltransferase: IPT68_01145, IPT68_14140.
Nicotinate D-ribonucleotide => Nicotinate D-ribonucleoside. Nicotinate D-ribonucleotide + H2O <=> Nicotinate D-ribonucleoside + Orthophosphate (R03346, EC 3.1.3.5). Catalysed by 5'-nucleotidase: IPT68_17170; 5'-nucleotidase: IPT68_13835.
Nicotinate D-ribonucleoside <=> Nicotinate. Nicotinate D-ribonucleoside + Orthophosphate <=> Nicotinate + alpha-D-Ribose 1-phosphate + H+ (R02295, EC 2.4.2.1). Catalysed by purine-nucleoside phosphorylase: IPT68_22685.
Deamino-NAD+ => Nicotinate D-ribonucleotide. Deamino-NAD+ + H2O <=> AMP + Nicotinate D-ribonucleotide (R03004, EC 3.6.1.22). Catalysed by NAD+ diphosphatase: nudC (IPT68_23880).
Nicotinamide => Nicotinate. Nicotinamide + H2O <=> Nicotinate + Ammonia (R01268, EC 3.5.1.19). Catalysed by nicotinamidase/pyrazinamidase: IPT68_14145.
NAD+ => Nicotinamide D-ribonucleotide. NAD+ + H2O <=> AMP + Nicotinamide D-ribonucleotide (R00103, EC 3.6.1.22). Catalysed by NAD+ diphosphatase: nudC.
Nicotinamide D-ribonucleotide <=> NAD+. ATP + Nicotinamide D-ribonucleotide <=> Diphosphate + NAD+ (R00137, EC 2.7.7.18). Catalysed by nicotinate-nucleotide adenylyltransferase: IPT68_12385.
NAD+ => NADP+. ATP + NAD+ <=> ADP + NADP+ (R00104, EC 2.7.1.23). Catalysed by NAD+ kinase: IPT68_03550, IPT68_08090.
NAD+ <=> NADP+. NADPH + NAD+ <=> NADP+ + NADH (R00112, EC 1.6.1.1). Catalysed by NAD(P) transhydrogenase: sthA (IPT68_33435).
NAD+ <=> NADP+. NADPH + NAD+ + H+ <=> NADP+ + NADH + H+ (R13176, EC 7.1.1.1). Catalysed by proton-translocating NAD(P)+ transhydrogenase subunit alpha: IPT68_01700; proton-translocating NAD(P)+ transhydrogenase subunit beta: pntB (IPT68_01705).
Nicotinamide D-ribonucleotide => Nicotinate D-ribonucleotide. Nicotinamide D-ribonucleotide + H2O <=> Nicotinate D-ribonucleotide + Ammonia (R02322, EC 3.5.1.42). Catalysed by nicotinamide-nucleotide amidase: IPT68_27305.
Nicotinamide D-ribonucleotide => Nicotinamide-beta-riboside. Nicotinamide D-ribonucleotide + H2O <=> Nicotinamide-beta-riboside + Orthophosphate (R02323, EC 3.1.3.5). Catalysed by 5'-nucleotidase: IPT68_17170; 5'-nucleotidase: IPT68_13835.
Nicotinamide-beta-riboside <=> Nicotinamide. Nicotinamide-beta-riboside + Orthophosphate <=> Nicotinamide + alpha-D-Ribose 1-phosphate (R02294, EC 2.4.2.1). Catalysed by purine-nucleoside phosphorylase: IPT68_22685.

Modules complete in this genome
NAD biosynthesis, aspartate => quinolinate => NAD (M00115)
